# Caprolactam degradation - Vibrio atlanticus
KEGG pathway vsp00930
Organism: Vibrio atlanticus (Prokaryotes > Bacteria > other Gammaproteobacteria > Vibrio)
Derived from the reference map by orthology, which does not show that the pathway is active here.
Class: Metabolism > Xenobiotics biodegradation and metabolism

Reactions:
5-Carboxy-2-pentenoyl-CoA => (3S)-3-Hydroxyadipyl-CoA. 5-Carboxy-2-pentenoyl-CoA + H2O <=> (3S)-3-Hydroxyadipyl-CoA (R06942, EC 4.2.1.17). Catalysed by 3-hydroxyacyl-CoA dehydrogenase / enoyl-CoA hydratase / 3-hydroxybutyryl-CoA epimerase: VS_0865; 3-hydroxyacyl-CoA dehydrogenase / enoyl-CoA hydratase / 3-hydroxybutyryl-CoA epimerase / enoyl-CoA isomerase: VS_0041.
(3S)-3-Hydroxyadipyl-CoA => 3-Oxoadipyl-CoA. (3S)-3-Hydroxyadipyl-CoA + NAD+ <=> 3-Oxoadipyl-CoA + NADH + H+ (R06941, EC 1.1.1.35). Catalysed by 3-hydroxyacyl-CoA dehydrogenase / enoyl-CoA hydratase / 3-hydroxybutyryl-CoA epimerase: VS_0865; 3-hydroxyacyl-CoA dehydrogenase / enoyl-CoA hydratase / 3-hydroxybutyryl-CoA epimerase / enoyl-CoA isomerase: VS_0041.
